Organism: Streptomyces regalis. Proteins placed by automatic annotation (unreviewed entries).

Member: pyridoxal 5'-phosphate synthase (glutamine hydrolyzing) (EC 4.3.3.6). Genes: pdxS (ADL12_30925, A0A101JHW6)
  aldehydo-D-ribose 5-phosphate + D-glyceraldehyde 3-phosphate + L-glutamine = pyridoxal 5'-phosphate + L-glutamate + phosphate + 3 H2O + H(+) [RHEA:31507]
Member: pyridoxal 5'-phosphate synthase (glutamine hydrolyzing) (EC 4.3.3.6); glutaminase (EC 3.5.1.2). Genes: pdxT (ADL12_30930, A0A101JHW7)
  aldehydo-D-ribose 5-phosphate + D-glyceraldehyde 3-phosphate + L-glutamine = pyridoxal 5'-phosphate + L-glutamate + phosphate + 3 H2O + H(+) [RHEA:31507]
  L-glutamine + H2O = L-glutamate + NH4(+) [RHEA:15889]

Pathway: pyridoxal 5'-phosphate biosynthesis (cofactor biosynthesis) in Streptomyces regalis.
